RNA degradation - Candidatus Chazhemtobacterium aquaticus
KEGG pathway caqa03018
Organism: Candidatus Chazhemtobacterium aquaticus (Prokaryotes > Bacteria > Bacteria incertae sedis > Chazhemtobacterium)
The steps and any description are KEGG's general ones. This genome's genes are matched to them by orthology.
Only part of this genome's gene assignments is listed here.
Class: Genetic Information Processing > Folding, sorting and degradation

[Genes]
- MICH65_0286: Polyribonucleotide nucleotidyltransferase [K00962; EC 2.7.7.8]
- MICH65_0626: Enolase [K01689; EC 4.2.1.11]
- MICH65_0280: Chaperone protein DnaK [K04043]
- MICH65_0240: Heat shock protein 60 family chaperone GroEL [K04077; EC 5.6.1.7]
- MICH65_0638: DEAD-box ATP-dependent RNA helicase DeaD (CshA) [K11927; EC 5.6.2.7]
